Pyrimidine metabolism in Seriola lalandi dorsalis
Subsystem of 1841481 (GEMsforTrophicLevels), a genome-scale metabolic model of Seriola lalandi dorsalis. It holds 77 reactions and 79 genes.

- ADP + CTP <=> ATP + CDP in the mitochondria. HMR_4030 (EC 2.7.4.6), encoded by LOC111661638 or nme5 or nme3 or nme4 or nme6 or nme7 or LOC111649501. PMID 132087.
- ADP + dCTP <=> ATP + dCDP in the cytosol. HMR_4670 (EC 2.7.4.6), encoded by LOC111661638 or nme5 or nme3 or nme4 or nme6 or nme7 or LOC111649501. PMID 11768308, 2546816, 2832402.
- ATP + dUDP => ADP + dUTP in the mitochondria. HMR_4675 (EC 2.7.4.6), encoded by LOC111661638 or nme5 or nme3 or nme4 or nme6 or nme7 or LOC111649501. PMID 132087.
- dUTP + H2O => dUMP + H+ + PPi in the mitochondria. HMR_4643 (EC 3.6.1.23, 3.6.1.19), encoded by dut or itpa. PMID 8631816.
- dUTP + H2O + oxidized thioredoxin <=> thioredoxin + UTP in the mitochondria. HMR_6621 (EC 1.17.4.1), encoded by ((LOC111654831 or rrm2b) and (LOC111653898 or LOC111654130) and txn2) or ((LOC111654831 or rrm2b) and (LOC111653898 or LOC111654130)). PMID 6997299, 8483833.
- thioredoxin + UTP <=> dUTP + H2O + oxidized thioredoxin in the mitochondria. Ribonucleoside-Diphosphate Reductase (EC 1.17.4.1), no gene assigned. PMID 6997299, 8483833.
- dADP + dTTP <=> dATP + dTDP in the mitochondria. HMR_6615 (EC 2.7.4.6), encoded by LOC111661638 or nme5 or nme3 or nme4 or nme6 or nme7 or LOC111649501. PMID 3026468.
- dADP + dTDP <=> dATP + dTMP in the mitochondria. HMR_6612 (EC 2.7.4.9), encoded by dtymk. PMID 8024690.
- dTMP + H2O => Pi + thymidine in the mitochondria. HMR_4484 (EC 3.1.3.5, 3.1.3.35), encoded by LOC111652452 or nt5c1aa or LOC111644776 or nt5c3a or LOC111652817 or LOC111657111 or nt5m or nt5e or LOC111661595. PMID 14235544, 15262124, 15990964.
- ATP + dTMP => ADP + dTDP in the mitochondria. DTMP Kinase in Mitochondria (EC 2.7.4.12, 2.7.4.13, 2.7.4.9), encoded by dtymk. PMID 17403938.
- dADP + dTTP <=> dATP + dTDP in the nucleus. HMR_6616 (EC 2.7.4.6), encoded by LOC111661638 or nme5 or nme3 or nme4 or nme6 or nme7 or LOC111649501. PMID 3026468.
- dADP + dTDP <=> dATP + dTMP in the nucleus. HMR_6613 (EC 2.7.4.9), encoded by dtymk. PMID 8024690.
- 2-methyl-3-oxopropanoate + alanine <=> D-3-amino-isobutanoate + pyruvate in the mitochondria. HMR_3793 (EC 2.6.1.40), encoded by LOC111664750. PMID 5773299.
- H+ + NADPH + oxidized thioredoxin => NADP+ + thioredoxin in the cytosol. HMR_3931 (EC 1.8.1.9), encoded by txnrd3 or txnrd2.2. PMID 10462449, 11060283, 15110392.
- 2 ATP + glutamine + H2O + HCO3- => 2 ADP + carbamoyl-phosphate + glutamate + 2 H+ + Pi in the cytosol. HMR_4034 (EC 6.3.5.5), encoded by cad. PMID 2472341, 29209, 8089153.
- H+ + N-carbamoyl-L-aspartate + Pi <=> aspartate + carbamoyl-phosphate in the cytosol. HMR_4050 (EC 2.1.3.2), encoded by cad. PMID 13319326, 29209.
- H+ + orotidine-5-phosphate => CO2 + UMP in the cytosol. HMR_4036 (EC 4.1.1.23), encoded by LOC111668756 or ENSSLDG00000022559. PMID 856170, 8631878, 9042911.
- H2O + UMP => Pi + uridine in the cytosol. HMR_3970 (EC 3.1.3.5), encoded by LOC111652452 or nt5c1aa or LOC111644776 or nt5c3a or LOC111652817 or LOC111657111 or nt5m or nt5e or LOC111661595.
- ITP + uridine => H+ + IDP + UMP in the cytosol. HMR_3969 (EC 2.7.1.48), encoded by uck2a or uck1 or uck2b.
- Pi + uridine <=> ribose-1-phosphate + uracil in the cytosol. HMR_4579 (EC 2.4.2.3), encoded by upp2 or LOC111652734 or LOC111652744. PMID 8339277.
- PRPP + uracil => PPi + UMP in the cytosol. HMR_4343 (EC 2.4.2.9), encoded by uprt.
- 5,6-Dihydrouracil + NADP+ <=> H+ + NADPH + uracil in the cytosol. HMR_4345 (EC 1.3.1.2), encoded by dpydb. PMID 15450176, 8429016.
- H2O + pseudouridine-5-phosphate <=> ribose-5-phosphate + uracil in the cytosol. HMR_7744 (EC 4.2.1.70), encoded by rpusd4.
- ATP + uridine => ADP + H+ + UMP in the cytosol. HMR_5299 (EC 2.7.1.48), encoded by uck2a or LOC111671860 or uck1 or uck2b. PMID 11306702, 9923963.
- dUTP + uridine => dUDP + H+ + UMP in the cytosol. HMR_5352 (EC 2.7.1.48), encoded by uck2a or LOC111671860 or uck1 or uck2b. PMID 11306702, 11494055, 64250, 9923963.
- ADP + dUTP <=> ATP + dUDP in the cytosol. HMR_4673 (EC 2.7.4.6), encoded by LOC111661638 or nme5 or nme3 or nme4 or nme6 or nme7 or LOC111649501. PMID 132087.
- H2O + UDP => H+ + Pi + UMP in the endoplasmic reticulum. HMR_4059 (EC 3.6.1.5, 3.6.1.6), encoded by entpd5b or LOC111647935 or cant1b or entpd2b or entpd6 or entpd1 or entpd5a or entpd3 or entpd4 or cant1a. PMID 10858452.
- H2O + UDP => H+ + Pi + UMP in the extracellular. HMR_4060 (EC 3.6.1.5, 3.6.1.6), encoded by entpd5b or LOC111647935 or cant1b or entpd2b or entpd6 or entpd1 or entpd5a or entpd3 or entpd4 or cant1a. PMID 10858452.
- H2O + UDP-glucose => glucose-1-phosphate + 2 H+ + UMP in the cytosol. HMR_4127 (EC 3.6.1.8, 3.6.1.9, 3.6.1.45), encoded by enpp1. PMID 11579996, 11946484, 12429023, 12846830, 1315502, 2822037, 2848456, 3001038, 4403504, 7532398, 7860751, 8001561.
- CMP + H2O => cytidine + Pi in the cytosol. HMR_4177 (EC 3.1.3.5), encoded by LOC111652452 or nt5c1aa or LOC111644776 or nt5c3a or LOC111652817 or LOC111657111 or nt5m or nt5e or LOC111661595. PMID 7479738.
- cytidine + GTP => CMP + GDP + H+ in the cytosol. HMR_4182 (EC 2.7.1.-), encoded by fn3krp or fggy or fam20b or nol9.
- cytidine + H2O => NH3 + uridine in the cytosol. HMR_4580 (EC 3.5.4.5), encoded by LOC111667680 or aicda. PMID 17066440, 17560270, 17640070, 17672864, 18306229.
- cytidine + dUTP => CMP + dUDP + H+ in the cytosol. HMR_4676 (EC 2.7.1.48), encoded by uck2a or LOC111671860 or uck1 or uck2b. PMID 11306702, 9923963.
- CMP + H2O => cytidine + Pi in the extracellular. HMR_4179 (EC 3.1.3.5), encoded by LOC111652452 or nt5c1aa or LOC111644776 or nt5c3a or LOC111652817 or LOC111657111 or nt5m or nt5e or LOC111661595. PMID 7479738.
- CTP + H2O => CDP + H+ + Pi in the extracellular. HMR_4192 (EC 3.6.1.5), encoded by entpd1 or entpd3. PMID 15652174, 16752921, 17095758.
- CDP + H2O => CMP + H+ + Pi in the extracellular. HMR_4183 (EC 3.6.1.5), encoded by entpd1 or entpd3. PMID 15652174, 16752921, 17095758.
- H+ + PEP + UDP => pyruvate + UTP in the cytosol. HMR_4210 (EC 2.7.1.40), encoded by LOC111658540 or pklr or pkma. PMID 1009117, 7154942.
- dTDP + H+ + PEP <=> dTTP + pyruvate in the cytosol. HMR_6627 (EC 2.7.1.40), encoded by LOC111658540 or pklr or pkma. PMID 8967971, 10585400.
- dADP + dTTP <=> dATP + dTDP in the cytosol. HMR_6614 (EC 2.7.4.6), encoded by LOC111661638 or nme5 or nme3 or nme4 or nme6 or nme7 or LOC111649501. PMID 3026468.
- ADP + dTTP <=> ATP + dTDP in the cytosol. HMR_4635 (EC 2.7.4.6), encoded by LOC111661638 or nme5 or nme3 or nme4 or nme6 or nme7 or LOC111649501. PMID 132087.
- ADP + dTDP <=> ATP + dTMP in the cytosol. HMR_4637 (EC 2.7.4.12, 2.7.4.9), encoded by dtymk. PMID 8845311.
- dTMP + H2O => Pi + thymidine in the cytosol. HMR_4056 (EC 3.1.3.5, 3.1.3.35), encoded by LOC111652452 or nt5c1aa or LOC111644776 or nt5c3a or LOC111652817 or LOC111657111 or nt5m or nt5e or LOC111661595. PMID 14235544, 15262124, 15990964.
- 2-deoxy-D-ribose-1-phosphate + thymine <=> Pi + thymidine in the cytosol. HMR_4485 (EC 2.4.2.1, 2.4.2.4), encoded by pnp5a or pnp4a or LOC111668376 or ENSSLDG00000009638 or tymp or pnp4b. PMID 15262124, 15990964.
- 5,10-methylene-THF + dUMP <=> dihydrofolate + dTMP in the cytosol. HMR_4644 (EC 2.1.1.45), encoded by LOC111646795 or tyms. PMID 15375535, 15992031, 34155, 3567221, 8621617.
- ADP + UTP <=> ATP + UDP in the cytosol. HMR_4006 (EC 2.7.4.6), encoded by LOC111661638 or nme5 or nme3 or nme4 or nme6 or nme7 or LOC111649501. PMID 132087.
- ATP + NH3 + UTP => ADP + CTP + H+ + Pi in the cytosol. HMR_4032 (EC 6.3.4.2), encoded by LOC111651154 or ctps1a. PMID 10064135, 7695960, 8365402, 932036.
- ADP + CTP <=> ATP + CDP in the cytosol. HMR_4028 (EC 2.7.4.6), encoded by LOC111661638 or nme5 or nme3 or nme4 or nme6 or nme7 or LOC111649501. PMID 132087.
- ATP + glutamine + H2O + UTP => ADP + CTP + glutamate + 2 H+ + Pi in the cytosol. HMR_4194 (EC 6.3.4.2), encoded by LOC111651154 or ctps1a. PMID 16820675, 932036.
- H2O + UTP => H+ + PPi + UMP in the extracellular. HMR_4211 (EC 3.6.1.19), encoded by itpa. PMID 15652174, 16752921, 17095758.
- 5,6-Dihydrouracil + H2O => 3-ureidopropionate + H+ in the cytosol. HMR_4346 (EC 3.5.2.2), encoded by dpysl3 or dpys or dpysl2a or LOC111650124. PMID 2827580.
- H+ + NADH + thymine => dihydrothymine + NAD+ in the cytosol. HMR_4470 (EC 1.3.1.2), encoded by dpydb. PMID 1260500, 8615641.
- dihydrothymine + H2O => 3-ureidoisobutyrate + H+ in the cytosol. HMR_4736 (EC 3.5.2.2), encoded by dpys. PMID 17065093.
- 3-ureidoisobutyrate + H+ + H2O => CO2 + D-3-amino-isobutanoate + NH3 in the cytosol. HMR_4819 (EC 3.5.1.6), encoded by upb1. PMID 10542323, 3678231.
- 3-ureidoisobutyrate + 2 H+ + H2O => CO2 + D-3-amino-isobutanoate + NH4+ in the cytosol. Beta-Ureidopropionase (D-3-Amino-Isobutanoate Forming) (EC 3.5.1.6), encoded by upb1. PMID 11508704, 5773299.
- H+ + NADH + thymine => dihydrothymine + NAD+ in the mitochondria. HMR_4471 (EC 1.3.1.2), encoded by dpydb. PMID 1260500, 8615641.
- H+ + NADPH + thymine => dihydrothymine + NADP+ in the cytosol. HMR_4472 (EC 1.3.1.2), encoded by dpydb. PMID 15450176.
- orotidine-5-phosphate + PPi <=> orotate + PRPP in the cytosol. HMR_4577 (EC 2.4.2.10), encoded by LOC111668756 or ENSSLDG00000022559. PMID 6338005.
- (S)-dihydroorotate [cytosol] + ubiquinone [mitochondria] <=> orotate [cytosol] + ubiquinol [mitochondria]. HMR_4575 (EC 1.3.5.2, 1.3.1.14), encoded by dhodh. PMID 184741, 199900, 216313, 2540819, 3733756, 6186531, 7196415, 8925840, 9179295.
- (S)-dihydroorotate + H2O <=> H+ + N-carbamoyl-L-aspartate in the cytosol. HMR_4608 (EC 3.5.2.3), encoded by cad. PMID 2903106, 4831620.
- dCTP + H2O => dUTP + NH3 in the cytosol. HMR_4672 (EC 3.5.4.13), no gene assigned.
- dUTP + H2O => dUMP + H+ + PPi in the cytosol. DUTP Diphosphatase (EC 3.6.1.-, 3.6.1.23, 3.6.1.9), no gene assigned.
- dUMP + H2O => deoxyuridine + Pi in the cytosol. HMR_4642 (EC 3.1.3.-), encoded by nt5m.
- deoxyuridine + dGTP => dGDP + dUMP + H+ in the cytosol. HMR_6623 (EC 2.7.1.21), encoded by tk1. PMID 11812127.
- dADP + H2O + mitooxidized thioredoxin => ADP + mitothioredoxin in the mitochondria. HMR_5415 (EC 1.17.4.1), encoded by ((LOC111654831 or rrm2b) and (LOC111653898 or LOC111654130) and txn2) or ((LOC111654831 or rrm2b) and (LOC111653898 or LOC111654130)). PMID 5553404, 5671058.
- H+ + mitooxidized thioredoxin + NADPH => mitothioredoxin + NADP+ in the mitochondria. HMR_5417 (EC 1.8.1.9), encoded by txnrd3 or txnrd2.2. PMID 5553404, 5671058.
- thioredoxin + UTP => dUTP + H2O + oxidized thioredoxin in the nucleus. HMR_6622 (EC 1.17.4.1), encoded by ((LOC111654831 or rrm2b) and (LOC111653898 or LOC111654130) and txn2) or ((LOC111654831 or rrm2b) and (LOC111653898 or LOC111654130)). PMID 6997299, 8483833.
- deoxyuridine + dGTP => dGDP + dUMP + H+ in the mitochondria. HMR_6624 (EC 2.7.1.21), encoded by tk2. PMID 11812127.
- dGDP + H2O + mitooxidized thioredoxin => GDP + mitothioredoxin in the mitochondria. HMR_5416 (EC 1.17.4.1), encoded by ((LOC111654831 or rrm2b) and (LOC111653898 or LOC111654130) and txn2) or ((LOC111654831 or rrm2b) and (LOC111653898 or LOC111654130)). PMID 5553404, 5671058.
- 2-deoxy-D-ribose-1-phosphate + H2O => deoxyribose + Pi in the cytosol. HMR_8072, no gene assigned.
- cytosine + H2O => NH3 + uracil in the cytosol. HMR_8637, no gene assigned.
- H2O + dGTP <=> H+ + PPi + dGMP in the extracellular. 2-Deoxyguanosine 5-Triphosphate Pyrophosphohydrolase (EC 3.6.1.19), encoded by itpa. PMID 15652174, 16752921, 17095758.
- H2O + dTTP <=> H+ + Pi + dTDP in the extracellular. DTTP Nucleotidohydrolase (EC 3.6.1.39), encoded by entpd1 or entpd3. PMID 1320895, 6097526, 6297538.
- H2O + dTDP <=> H+ + Pi + dTMP in the extracellular. DTDP Diphosphohydrolase (EC 3.6.1.5), encoded by entpd1 or entpd3. PMID 15652174, 16752921, 17095758.
- ATP + Pseudouridine <=> ADP + pseudouridine-5-phosphate in the cytosol. ATP:pseudouridine 5'-phosphotransferase (EC 2.7.1.83), no gene assigned.
- dCMP + H2O => deoxycytidine + Pi in the cytosol. HMR_4510 (EC 3.1.3.5), encoded by LOC111652452 or nt5c1aa or LOC111644776 or nt5c3a or LOC111652817 or LOC111657111 or nt5m or nt5e or LOC111661595. PMID 11690631, 17405878, 6284244, 7999131.
- ATP + deoxycytidine => ADP + dCMP + H+ in the cytosol. HMR_4513 (EC 2.7.1.74), encoded by dck. PMID 12036920, 1657002, 213049, 8399394, 9342341, 9593124.
- deoxycytidine + H2O => deoxyuridine + NH3 in the cytosol. HMR_4514 (EC 3.5.4.14), encoded by LOC111667680 or aicda.

Genes: LOC111661638, nme5, nme3, nme4, nme6, nme7, LOC111649501, LOC111664750, txnrd3, txnrd2.2, uck2a, uck1, uck2b, LOC111652452, nt5c1aa, LOC111644776, nt5c3a, LOC111652817, LOC111657111, nt5m, nt5e, LOC111661595, LOC111651154, ctps1a, cad, LOC111668756, ENSSLDG00000022559, entpd5b, LOC111647935, cant1b, entpd2b, entpd6, entpd1, entpd5a, entpd3, entpd4, cant1a, enpp1, fn3krp, fggy, fam20b, nol9, LOC111658540, pklr, pkma, itpa, uprt, dpydb, dpysl3, dpys, dpysl2a, LOC111650124, pnp5a, pnp4a, LOC111668376, ENSSLDG00000009638, tymp, pnp4b, dck, LOC111667680, aicda, upp2, LOC111652734, LOC111652744, dhodh, dtymk, dut, LOC111646795, tyms, LOC111671860, upb1, LOC111654831, rrm2b, LOC111653898, LOC111654130, txn2, tk1, tk2, rpusd4